EMBL GEMs Pantoea dispersa EGD AAK13: Central Metabolism
Organism: Pantoea dispersa EGD AAK13
3 reactions and 7 genes.
The model file names no subsystems; reactions are grouped by the subsystem or pathway that their identifiers have in BiGG, VMH, KEGG or MetaCyc, so a group may be only a fragment of its pathway.

- Flavin adenine dinucleotide oxidized + Glycerol 3-phosphate => Dihydroxyacetone phosphate + Flavin adenine dinucleotide reduced in the cytosol. Glycerol-3-phosphate dehydrogenase (FAD) (EC 1.1.99.5), encoded by WP_021506051.1 or WP_021506059.1.
- H+ + Nicotinamide adenine dinucleotide phosphate - reduced + Succinic semialdehyde <=> Gamma-hydroxybutyrate + Nicotinamide adenine dinucleotide phosphate in the cytosol. Gamma-hydroxybutyrate dehydrogenase (NADPH) (EC 1.1.1.-, 1.1.1.), encoded by WP_021506143.1.
- Myo-Inositol + Nicotinamide adenine dinucleotide => H+ + Nicotinamide adenine dinucleotide - reduced + 2-Inosose in the cytosol. Inositol 2-dehydrogenase (EC 1.1.1.18), encoded by iolG [WP_021507394_1] or WP_021507778.1 or WP_021509307.1 or WP_021509388.1.